L-isoleucine biosynthesis in Gallibacterium genomosp. 2

Class: Amino-acid biosynthesis. Proteins placed by automatic annotation (unreviewed entries).

Sub-pathway: 2-oxobutanoate from L-threonine
Step 1 of 1: threonine ammonia-lyase (EC 4.3.1.19). Genes: ilvA (P375_04650, A0A0A2Y5R3)
  L-threonine = 2-oxobutanoate + NH4(+) [RHEA:22108]

Sub-pathway: L-isoleucine from 2-oxobutanoate
Step 1 of 4: acetolactate synthase (EC 2.2.1.6). Genes: P375_04665 (A0A0A2XP88), ilvH (P375_00020, A0A0A2XRE9), P375_00015 (A0A0A2XUP8)
  2 pyruvate + H(+) = (2S)-2-acetolactate + CO2 [RHEA:25249]
Step 2 of 4: ketol-acid reductoisomerase (NADP(+)) (EC 1.1.1.86); ketol-acid reductoisomerase [NAD(P)(+)] (EC 1.1.1.383). Genes: ilvC (P375_10470, A0A0A2XH42)
  (2R)-2,3-dihydroxy-3-methylbutanoate + NADP(+) = (2S)-2-acetolactate + NADPH + H(+) [RHEA:22068]
  (2R,3R)-2,3-dihydroxy-3-methylpentanoate + NADP(+) = (S)-2-ethyl-2-hydroxy-3-oxobutanoate + NADPH + H(+) [RHEA:13493]
Step 3 of 4: dihydroxy-acid dehydratase (EC 4.2.1.9). Genes: ilvD (P375_04655, A0A0A2XQ33)
  (2R)-2,3-dihydroxy-3-methylbutanoate = 3-methyl-2-oxobutanoate + H2O [RHEA:24809]
  (2R,3R)-2,3-dihydroxy-3-methylpentanoate = (S)-3-methyl-2-oxopentanoate + H2O [RHEA:27694]
Step 4 of 4: branched-chain-amino-acid transaminase (EC 2.6.1.42). Genes: P375_05530 (A0A0A2XMR9)
  L-leucine + 2-oxoglutarate = 4-methyl-2-oxopentanoate + L-glutamate [RHEA:18321]
  L-valine + 2-oxoglutarate = 3-methyl-2-oxobutanoate + L-glutamate [RHEA:24813]
  L-isoleucine + 2-oxoglutarate = (S)-3-methyl-2-oxopentanoate + L-glutamate [RHEA:24801]
